Terpenoid backbone biosynthesis - Algimonas porphyrae
KEGG pathway apop00900
Organism: Algimonas porphyrae (Prokaryotes > Bacteria > Alphaproteobacteria > Algimonas)
The steps and any description are KEGG's general ones. This genome's genes are matched to them by orthology.
Only part of this genome's gene assignments is listed here.
Class: Metabolism > Metabolism of terpenoids and polyketides

## Reactions
- Acetyl-CoA <=> Acetoacetyl-CoA. 2 Acetyl-CoA <=> CoA + Acetoacetyl-CoA (R00238, EC 2.3.1.9). Catalysed by acetyl-CoA C-acetyltransferase: AB6B39_15310.
- D-Glyceraldehyde 3-phosphate + Pyruvate <=> 1-Deoxy-D-xylulose 5-phosphate. Pyruvate + D-Glyceraldehyde 3-phosphate <=> 1-Deoxy-D-xylulose 5-phosphate + CO2 (R05636, EC 2.2.1.7). Catalysed by 1-deoxy-D-xylulose-5-phosphate synthase: dxs (AB6B39_12330).
- 2-C-Methyl-D-erythritol 2,4-cyclodiphosphate => 1-Hydroxy-2-methyl-2-butenyl 4-diphosphate. 2-C-Methyl-D-erythritol 2,4-cyclodiphosphate + 2 Reduced ferredoxin <=> 1-Hydroxy-2-methyl-2-butenyl 4-diphosphate + H2O + 2 Oxidized ferredoxin (R08689, EC 1.17.7.1). Catalysed by (E)-4-hydroxy-3-methylbut-2-enyl-diphosphate synthase: ispG (AB6B39_15190).
- 2-C-Methyl-D-erythritol 2,4-cyclodiphosphate => 1-Hydroxy-2-methyl-2-butenyl 4-diphosphate. 1-Hydroxy-2-methyl-2-butenyl 4-diphosphate + H2O + Oxidized flavodoxin <=> 2-C-Methyl-D-erythritol 2,4-cyclodiphosphate + Reduced flavodoxin (R10859, EC 1.17.7.3). Catalysed by (E)-4-hydroxy-3-methylbut-2-enyl-diphosphate synthase: ispG.
- 1-Hydroxy-2-methyl-2-butenyl 4-diphosphate => Isopentenyl diphosphate. 1-Hydroxy-2-methyl-2-butenyl 4-diphosphate + 2 Reduced ferredoxin + 2 H+ <=> Isopentenyl diphosphate + 2 Oxidized ferredoxin + H2O (R05884, EC 1.17.7.4). Catalysed by 4-hydroxy-3-methylbut-2-en-1-yl diphosphate reductase: ispH (AB6B39_06155).
- 1-Hydroxy-2-methyl-2-butenyl 4-diphosphate => Dimethylallyl diphosphate. Dimethylallyl diphosphate + 2 Oxidized ferredoxin + H2O <=> 1-Hydroxy-2-methyl-2-butenyl 4-diphosphate + 2 Reduced ferredoxin + 2 H+ (R08210, EC 1.17.7.4). Catalysed by 4-hydroxy-3-methylbut-2-en-1-yl diphosphate reductase: ispH.
- trans,trans-Farnesyl diphosphate => di-trans,poly-cis-Undecaprenyl diphosphate. trans,trans-Farnesyl diphosphate + 8 Isopentenyl diphosphate <=> di-trans,poly-cis-Undecaprenyl diphosphate + 8 Diphosphate (R06447, EC 2.5.1.31). Catalysed by undecaprenyl diphosphate synthase: uppS (AB6B39_10230).
